Methylglyoxal degradation in Oceanospirillum multiglobuliferum

Class: Secondary metabolite metabolism. Proteins placed by automatic annotation (unreviewed entries).

Sub-pathway: (R)-lactate from methylglyoxal
Step 1 of 2: lactoylglutathione lyase (EC 4.4.1.5). Genes: BTE48_09640 (A0A1T4R804)
  (R)-S-lactoylglutathione = methylglyoxal + glutathione [RHEA:19069]
Step 2 of 2: hydroxyacylglutathione hydrolase (EC 3.1.2.6). Genes: gloB (BTE48_11240, A0A1T4SCB2)
  an S-(2-hydroxyacyl)glutathione + H2O = a 2-hydroxy carboxylate + glutathione + H(+) [RHEA:21864]
